1-deoxy-D-xylulose 5-phosphate biosynthesis in Trichococcus shcherbakoviae subsp. psychrophilus

Class: Metabolic intermediate biosynthesis. Proteins placed by automatic annotation (unreviewed entries).

Other members. Genes: FHK04_08230 (A0A5C5E8V9)
